Carbon fixation pathways in prokaryotes - Ectothiorhodospira sp. BSL-9
KEGG pathway ebs00720
Organism: Ectothiorhodospira sp. BSL-9 (Prokaryotes > Bacteria > other Gammaproteobacteria > Ectothiorhodospira)
Genes are placed on KEGG's reference pathway by orthology. The organism may not use every step.
Only part of this genome's gene assignments is listed here.
Class: Metabolism > Energy metabolism

Phosphate acetyltransferase-acetate kinase pathway, acetyl-CoA => acetate (module M00579, complete in this genome)
(1) Acetyl-CoA <=> Acetyl phosphate. Acetyl-CoA + Orthophosphate <=> CoA + Acetyl phosphate (R00230, EC 2.3.1.8). Catalysed by phosphate acetyltransferase: ECTOBSL9_2665.
(2) Acetyl phosphate <=> Acetate. ATP + Acetate <=> ADP + Acetyl phosphate (R00315, EC 2.7.2.1). Catalysed by acetate kinase: ECTOBSL9_2666.

Reductive citrate cycle (Arnon-Buchanan cycle) (module M00173, partly present)
(1) Acetyl-CoA => Pyruvate. 2 Reduced ferredoxin + Acetyl-CoA + CO2 + 2 H+ <=> 2 Oxidized ferredoxin + Pyruvate + CoA (R01196, EC 1.2.7.1). Catalysed by pyruvate-ferredoxin/flavodoxin oxidoreductase: ECTOBSL9_1385. Alternatively: Pyruvate + CoA + Oxidized flavodoxin <=> Acetyl-CoA + CO2 + Reduced flavodoxin (R10866, EC 1.2.8.1). Catalysed by pyruvate-ferredoxin/flavodoxin oxidoreductase: ECTOBSL9_1385.
(2) Pyruvate => Phosphoenolpyruvate. ATP + Pyruvate + H2O <=> AMP + Phosphoenolpyruvate + Orthophosphate (R00199, EC 2.7.9.2). Catalysed by pyruvate, water dikinase: ECTOBSL9_1198.
(3) Phosphoenolpyruvate => Oxaloacetate. Orthophosphate + Oxaloacetate <=> H2O + Phosphoenolpyruvate + CO2 (R00345, EC 4.1.1.31). Catalysed by phosphoenolpyruvate carboxylase: ECTOBSL9_1907.
  Alternative to steps 2-3: Pyruvate => Oxaloacetate. ATP + Pyruvate + HCO3- <=> ADP + Orthophosphate + Oxaloacetate (R00344, EC 6.4.1.1). Catalysed by pyruvate carboxylase subunit A: ECTOBSL9_2867; pyruvate carboxylase subunit B: ECTOBSL9_2868.
(4) Oxaloacetate => (S)-Malate. (S)-Malate + NAD+ <=> Oxaloacetate + NADH + H+ (R00342, EC 1.1.1.37). Catalysed by malate dehydrogenase: ECTOBSL9_0512.
(5) (S)-Malate <=> Fumarate. (S)-Malate <=> Fumarate + H2O (R01082, EC 4.2.1.2). Catalysed by fumarate hydratase, class I: ECTOBSL9_2127; fumarate hydratase, class II: aspA (ECTOBSL9_2706).
(6) Fumarate <=> Succinate. Quinone + Succinate <=> Hydroquinone + Fumarate (R02164, EC 1.3.5.1). Catalysed by succinate dehydrogenase flavoprotein subunit: ECTOBSL9_3173; succinate dehydrogenase iron-sulfur subunit: ECTOBSL9_3174; succinate dehydrogenase cytochrome b subunit: ECTOBSL9_3171; succinate dehydrogenase membrane anchor subunit: ECTOBSL9_3172; succinate dehydrogenase flavoprotein subunit: ECTOBSL9_2585; succinate dehydrogenase iron-sulfur subunit: ECTOBSL9_2584; succinate dehydrogenase subunit C: ECTOBSL9_2583; succinate dehydrogenase subunit D: ECTOBSL9_2582.
(7) Succinate => Succinyl-CoA. ATP + Succinate + CoA <=> ADP + Orthophosphate + Succinyl-CoA (R00405, EC 6.2.1.5). Catalysed by succinyl-CoA synthetase alpha subunit: ECTOBSL9_0385; succinyl-CoA synthetase beta subunit: sucC (ECTOBSL9_0386).
(8) Succinyl-CoA => 2-Oxoglutarate. Reaction R01197.
(9) 2-Oxoglutarate => Isocitrate. Isocitrate + NADP+ <=> 2-Oxoglutarate + CO2 + NADPH + H+ (R00267, EC 1.1.1.42). Catalysed by isocitrate dehydrogenase: ECTOBSL9_2697.
(10) Isocitrate => cis-Aconitate. Isocitrate <=> cis-Aconitate + H2O (R01900, EC 4.2.1.3). Catalysed by aconitate hydratase: acnA (ECTOBSL9_2702); aconitate hydratase 2 / 2-methylisocitrate dehydratase: ECTOBSL9_2701.
(11) cis-Aconitate => Citrate. Citrate <=> cis-Aconitate + H2O (R01325, EC 4.2.1.3). Catalysed by aconitate hydratase: acnA; aconitate hydratase 2 / 2-methylisocitrate dehydratase: ECTOBSL9_2701.
(12) Citrate => (3S)-Citryl-CoA. Reaction R01322.
(13) (3S)-Citryl-CoA => Oxaloacetate + Acetyl-CoA. Reaction R00354.

Further reactions
  Acetyl-CoA => Malonyl-CoA. ATP + Acetyl-CoA + HCO3- <=> ADP + Orthophosphate + Malonyl-CoA (R00742, EC 6.4.1.2). Catalysed by acetyl-CoA carboxylase, biotin carboxylase subunit: ECTOBSL9_1464; acetyl-CoA carboxylase carboxyl transferase subunit alpha: ECTOBSL9_2454; acetyl-CoA carboxylase carboxyl transferase subunit beta: ECTOBSL9_2076; acetyl-CoA carboxylase biotin carboxyl carrier protein: ECTOBSL9_1465.
  Acetoacetyl-CoA => Acetyl-CoA. 2 Acetyl-CoA <=> CoA + Acetoacetyl-CoA (R00238, EC 2.3.1.9). Catalysed by acetyl-CoA C-acetyltransferase: ECTOBSL9_1891.
  10-Formyltetrahydrofolate => 5,10-Methenyltetrahydrofolate. 5,10-Methenyltetrahydrofolate + H2O <=> 10-Formyltetrahydrofolate + H+ (R01655, EC 3.5.4.9). Catalysed by methylenetetrahydrofolate dehydrogenase (NADP+) / methenyltetrahydrofolate cyclohydrolase: ECTOBSL9_1947.
  5,10-Methenyltetrahydrofolate => 5,10-Methylenetetrahydrofolate. 5,10-Methylenetetrahydrofolate + NADP+ <=> 5,10-Methenyltetrahydrofolate + NADPH (R01220, EC 1.5.1.5). Catalysed by methylenetetrahydrofolate dehydrogenase (NADP+) / methenyltetrahydrofolate cyclohydrolase: ECTOBSL9_1947.
  5,10-Methylenetetrahydrofolate => 5-Methyltetrahydrofolate. 5-Methyltetrahydrofolate + NAD+ <=> 5,10-Methylenetetrahydrofolate + NADH + H+ (R07168, EC 1.5.1.54). Catalysed by methylenetetrahydrofolate reductase (NADH): ECTOBSL9_0784.
  Acetate => Acetyl-CoA. ATP + Acetate + CoA <=> AMP + Diphosphate + Acetyl-CoA (R00235, EC 6.2.1.1). Catalysed by acetyl-CoA synthetase: ECTOBSL9_0091.

Modules complete in this genome
  Phosphate acetyltransferase-acetate kinase pathway, acetyl-CoA => acetate (M00579)
